A KEGG organism pathway
Organism: Capsella rubella (pink shepherd's-purse) (Eukaryotes > Plants > Eudicots > Mustard family)
Projected from a reference pathway through KEGG orthologs, so not all of it need apply to this organism.

[Reaction sequence 1]
Step 1: L-Aspartate => 4-Phospho-L-aspartate. ATP + L-Aspartate <=> ADP + 4-Phospho-L-aspartate (R00480, EC 2.7.2.4). Catalysed by aspartate kinase: 17881574, 17883144, 17891233; bifunctional aspartokinase / homoserine dehydrogenase 1: 17877775, 17896853.
Step 2: 4-Phospho-L-aspartate => L-Aspartate 4-semialdehyde. L-Aspartate 4-semialdehyde + Orthophosphate + NADP+ <=> 4-Phospho-L-aspartate + NADPH + H+ (R02291, EC 1.2.1.11). Catalysed by aspartate-semialdehyde dehydrogenase: 17896852.
Step 3: L-Aspartate 4-semialdehyde => (2S,4S)-4-Hydroxy-2,3,4,5-tetrahydrodipicolinate. L-Aspartate 4-semialdehyde + Pyruvate <=> (2S,4S)-4-Hydroxy-2,3,4,5-tetrahydrodipicolinate + H2O (R10147, EC 4.3.3.7). Catalysed by 4-hydroxy-tetrahydrodipicolinate synthase: 17886279, 17888949.
Step 4: (2S,4S)-4-Hydroxy-2,3,4,5-tetrahydrodipicolinate => 2,3,4,5-Tetrahydrodipicolinate. 2,3,4,5-Tetrahydrodipicolinate + NAD+ + H2O <=> (2S,4S)-4-Hydroxy-2,3,4,5-tetrahydrodipicolinate + NADH + H+ (R04198, EC 1.17.1.8). Catalysed by 4-hydroxy-tetrahydrodipicolinate reductase: 17886722, 17890493. Alternatively: 2,3,4,5-Tetrahydrodipicolinate + NADP+ + H2O <=> (2S,4S)-4-Hydroxy-2,3,4,5-tetrahydrodipicolinate + NADPH + H+ (R04199, EC 1.17.1.8). Catalysed by 4-hydroxy-tetrahydrodipicolinate reductase: 17886722, 17890493.
Step 5: 2,3,4,5-Tetrahydrodipicolinate <=> LL-2,6-Diaminoheptanedioate. LL-2,6-Diaminoheptanedioate + 2-Oxoglutarate <=> 2,3,4,5-Tetrahydrodipicolinate + L-Glutamate + H2O (R07613, EC 2.6.1.83). Catalysed by LL-diaminopimelate aminotransferase: 17878288, 17891569, 17893406.
Step 6: LL-2,6-Diaminoheptanedioate <=> meso-2,6-Diaminoheptanedioate (R02735, EC 5.1.1.7). Catalysed by diaminopimelate epimerase: 17886441.
Step 7: meso-2,6-Diaminoheptanedioate => L-Lysine. meso-2,6-Diaminoheptanedioate <=> L-Lysine + CO2 (R00451, EC 4.1.1.20). Catalysed by diaminopimelate decarboxylase: 17881396, 17896703.

[Further reactions]
* L-Homoserine <=> L-Aspartate 4-semialdehyde. L-Homoserine + NAD+ <=> L-Aspartate 4-semialdehyde + NADH + H+ (R01773, EC 1.1.1.3). Catalysed by bifunctional aspartokinase / homoserine dehydrogenase 1: 17877775, 17896853.
* L-Homoserine <=> L-Aspartate 4-semialdehyde. L-Homoserine + NADP+ <=> L-Aspartate 4-semialdehyde + NADPH + H+ (R01775, EC 1.1.1.3). Catalysed by bifunctional aspartokinase / homoserine dehydrogenase 1: 17877775, 17896853.

This pathway is Lysine biosynthesis - Capsella rubella (pink shepherd's-purse).
KEGG pathway crb00300
Class: Metabolism > Amino acid metabolism

[Modules complete in this genome]
* Lysine biosynthesis, DAP aminotransferase pathway, aspartate => lysine (M00527)
